L-cysteine biosynthesis in Lysinibacillus telephonicus

Class: Amino-acid biosynthesis. Proteins placed by automatic annotation (unreviewed entries).

Sub-pathway: L-cysteine from L-serine
Step 1 of 2: serine O-acetyltransferase (EC 2.3.1.30). Genes: cysE (EKG35_00480, A0A431UXU9)
  L-serine + acetyl-CoA = O-acetyl-L-serine + CoA [RHEA:24560]
Step 2 of 2: cysteine synthase (EC 2.5.1.47). Genes: cysK (EKG35_09765, A0A3S0JPQ4), cysK (EKG35_14965, A0A431ULR8)
  O-acetyl-L-serine + hydrogen sulfide = L-cysteine + acetate [RHEA:14829]
